One subsystem of AGORA2 Fusobacterium nucleatum subsp vincentii ATCC 49256, a genome-scale metabolic model of Fusobacterium nucleatum subsp vincentii ATCC 49256, version 2.01: 4 reactions and 6 genes.

- ATP + D-Galactose -> ADP + D-galactopyranose 1-phosphate + H+ in the cytosol. Galactokinase (EC 2.7.1.6), encoded by Fusobacterium_nucleatum_subsp_vincentii_ATCC_49256.RAST.CDS.592.
- D-galactopyranose 1-phosphate + H+ + UTP <-> Diphosphate + UDP-D-galactose(2-) in the cytosol. Galactose-1-Phosphate Uridylyltransferase (EC 2.7.7.10, 2.7.7.64), encoded by Fusobacterium_nucleatum_subsp_vincentii_ATCC_49256.RAST.CDS.593.
- UDPglucose <-> UDP-D-galactose(2-) in the cytosol. UDPglucose 4-Epimerase (EC 5.1.3.2), encoded by Fusobacterium_nucleatum_subsp_vincentii_ATCC_49256.RAST.CDS.678 or Fusobacterium_nucleatum_subsp_vincentii_ATCC_49256.RAST.CDS.594 or Fusobacterium_nucleatum_subsp_vincentii_ATCC_49256.RAST.CDS.2265.
- D-Glucose 1-phosphate + H+ + UTP <-> Diphosphate + UDPglucose in the cytosol. UTP-Glucose-1-Phosphate Uridylyltransferase (EC 2.7.7.9), encoded by Fusobacterium_nucleatum_subsp_vincentii_ATCC_49256.RAST.CDS.978.

Subsystem: Galactose metabolism